formaldehyde oxidation VII (THF pathway) in Aureococcus anophagefferens
Subsystem of phaeogem Aureococcus anophagefferens, a genome-scale metabolic model of Aureococcus anophagefferens. It holds 4 reactions and 9 genes.

1. 10-Formyltetrahydrofolate amidohydrolase
   an N10-formyltetrahydrofolate + H2O → a tetrahydrofolate + formate + H+  (cytosol)
   Genes: (EGB12893 and EGB03259) or (EGB03987)

2. formaldehyde thf binding
   formaldehyde + a tetrahydrofolate → a 5,10-methylenetetrahydrofolate + H2O  (cytosol)

3. 5,10-methylenetetrahydrofolate:NADP+ oxidoreductase
   a 5,10-methylenetetrahydrofolate + NADP+ ⇌ a 5,10-methenyltetrahydrofolate + NADPH  (cytosol)
   Genes: (EGB02135 and EGB02523) or (EGB06604) or (EGB09470 and EGB06603) or (EGB06604 and EGB02135 and EGB02523) or (EGB06524)

4. 5,10-Methenyltetrahydrofolate 5-hydrolase(decyclizing)
   a 5,10-methenyltetrahydrofolate + H2O ⇌ an N10-formyltetrahydrofolate + H+  (cytosol)
   Genes: (EGB02135 and EGB02523) or (EGB09470 and EGB06603) or (EGB06604) or (EGB06604 and EGB02135 and EGB02523) or (EGB06524)

Genes: EGB12893, EGB03259, EGB03987, EGB02135, EGB02523, EGB09470, EGB06603, EGB06604, EGB06524